Glycerophospholipid metabolism in Serinibacter arcticus

Class: Membrane lipid metabolism. Proteins placed by automatic annotation (unreviewed entries).

Member: glycerol-3-phosphate dehydrogenase [NAD(P)(+)] (EC 1.1.1.94); glycerol-3-phosphate dehydrogenase (NAD(+)) (EC 1.1.1.8). Genes: gpsA (C8046_00355, A0A2U1ZR29), gpsA (SERN_1879, A0A4Z1DXI4)
  sn-glycerol 3-phosphate + NAD(+) = dihydroxyacetone phosphate + NADH + H(+) [RHEA:11092]
  sn-glycerol 3-phosphate + NADP(+) = dihydroxyacetone phosphate + NADPH + H(+) [RHEA:11096]
